A KEGG organism pathway
Organism: Anolis sagrei ordinatus (Brown anole) (Eukaryotes > Animals > Reptiles > Squamata)
Derived from the reference map by orthology, which does not show that the pathway is active here.

Interactions and regulation (reference wiring, genes placed by orthology):
  1-Acyl-sn-glycerol 3-phosphate activates LPAR1 group (LPAR1, LPAR2, LPAR4, LPAR5, 132766677 [LPAR4], 132772536 [LPAR4]).
  LPAR1 group activates GNA12/GNA13.
  GNA12/GNA13 activates ARHGEF1/ARHGEF12.
  ARHGEF1/ARHGEF12 activates RHOA/132767620 [RHOA].
  RHOA/132767620 [RHOA] activates ROCK1/ROCK2 and DIAPH1/DIAPH2.
  RHOA/132767620 [RHOA] inhibits RAC1/RAC2/RAC3.
  RAC1/RAC2/RAC3 activates IQGAP1/IQGAP2, BAIAP2/132777893 [BAIAP2] and PAK1 group (PAK1, PAK2, PAK3, PAK4, PAK5, PAK6).
  RAC1/RAC2/RAC3 inhibits the complex of ABI2 + NCKAP1L/NCKAP1 + CYFIP2/CYFIP1.
  PAK1 group phosphorylates ARHGEF6/ARHGEF7 and LIMK1/LIMK2.
  PAK1 group inhibits MYLK2 group (MYLK2, MYLK4, MYLK, MYLK3) by phosphorylation.
  ARHGEF6/ARHGEF7 activates GIT1/132783387 [GIT1] and RAC1/RAC2/RAC3.
  ARHGEF6/ARHGEF7 inhibits ARHGEF1/ARHGEF12.
  GIT1/132783387 [GIT1] inhibits PXN.
  MYLK2 group phosphorylates MYL2 group (MYL2, MYL5, MYL7, MYL9, MYL10, MYL11, 132774738 [MYL12]).
  LIMK1/LIMK2 inhibits CFL1/CFL2 by phosphorylation.
  The complex of ABI2 + NCKAP1L/NCKAP1 + CYFIP2/CYFIP1 inhibits the complex of WASF1 + BRK1.
  The complex of WASF1 + BRK1 activates ACTR2 group (ACTR2, ACTR3, ACTR3B, ARPC1A, ARPC1B, ARPC2, ARPC3, ARPC5L, ARPC5, 132764277 [ACTR2], 132780620 [ACTR2], 132761031 [ACTR3]).
  BAIAP2/132777893 [BAIAP2] activates WASF2.
  WASF2 activates ACTR2 group.
  ROCK1/ROCK2 activates MYL2 group.
  ROCK1/ROCK2 phosphorylates SLC9A1, PIP5K1A group (PIP5K1A, PIP5K1B, PIP5K1C, PIP4K2C, PIP4K2B, PIP4K2A, PIKFYVE) and LIMK1/LIMK2.
  ROCK1/ROCK2 inhibits PPP1CB group (PPP1CB, PPP1CA, PPP1CC, PPP1R12A, PPP1R12B, PPP1R12C, 132771157 [PPP1C]) by phosphorylation.
  PIP5K1A group is linked to VCL and ACTN1/ACTN4 via 1-Phosphatidyl-D-myo-inositol 4,5-bisphosphate/1-Phosphatidyl-1D-myo-inositol 3,4-bisphosphate.
  SLC9A1 activates EZR/RDX/132762827 [MSN].
  PPP1CB group inhibits MYL2 group by dephosphorylation.
  DIAPH1/DIAPH2 activates PFN3 group (PFN3, PFN4, PFN2, PFN1).
  CXCL12 activates CXCR4.
  CXCR4 activates GNA12/GNA13.
  F2 activates F2R/132766419 [F2R].
  F2R/132766419 [F2R] activates GNA12/GNA13.
  INS activates INSRR group (INSRR, EGFR, FGFR1, FGFR2, FGFR4, PDGFRA, PDGFRB, 132771374 [FGFR3]).
  INSRR group activates SOS1/132760717 [SOS].
  SOS1/132760717 [SOS] activates HRAS group (HRAS, KRAS, NRAS, RRAS2, RRAS, MRAS, 132777938 [KRAS], 132779477 [RRAS2]).
  HRAS group activates ARAF group (ARAF, BRAF, RAF1, MOS), PIK3CD group (PIK3CD, PIK3CA, PIK3CB, PIK3R1, PIK3R3, PIK3R2, 132777499 [PIK3CA_B_D]) and ARHGEF6.
  ARAF group phosphorylates MAP2K1/MAP2K2.
  MAP2K1/MAP2K2 phosphorylates MAPK3/MAPK1.
  MAPK3/MAPK1 inhibits ROCK1/ROCK2 by phosphorylation.
  ARHGEF6 activates RAC1/RAC2/RAC3.
  EGF group (EGF, FGF1, FGF2, FGF3, FGF4, FGF7, FGF16, FGF10, FGF8, FGF9, FGF6, FGF20, FGF5, FGF22, FGF18, FGF19, FGF21, FGF23, PDGFA, PDGFB, PDGFD, PDGFC) activates INSRR group.
  FN1 activates ITGA1 group (ITGA1, ITGA2, ITGA2B, ITGA3, ITGA4, ITGA5, ITGA6, ITGA7, ITGA8, ITGA9, ITGA10, ITGA11, ITGAV, ITGAL, ITGB1, ITGB2, ITGB3, ITGB4, ITGB5, ITGB6, ITGB7, ITGB8, 132777755 [ITGAD]).
  ITGA1 group activates SRC and the complex of CRK/132777812 [CRK] + BCAR1 + PTK2.
  SRC phosphorylates ARHGAP35.
  ARHGAP35 inhibits RHOA/132767620 [RHOA].
  The complex of CRK/132777812 [CRK] + BCAR1 + PTK2 activates DOCK1.
  DOCK1 activates RAC1/RAC2/RAC3.
  Acetylcholine activates CHRM1 group (CHRM1, CHRM2, CHRM3, CHRM4, CHRM5, 132762777 [BDKRB2]).
  CHRM1 group activates GNG12.
  GNG12 activates FGD1/FGD3 and PAK1 group.
  FGD1/FGD3 activates CDC42.
  CDC42 activates PAK1 group, IQGAP1/IQGAP2, DIAPH3 and WASL.
  DIAPH3 activates BAIAP2/132777893 [BAIAP2].
  BAIAP2/132777893 [BAIAP2] activates ENAH.
  WASL activates ACTR2 group.
  KNG1 activates CHRM1 group.
  C5 group (C5, C7, C8A, C8B, C8G, C9, 132766943 [C9]) activates AKT3/AKT1/AKT2.
  AKT3/AKT1/AKT2 activates RGCC/132777429 [RGCC] by phosphorylation.
  RGCC/132777429 [RGCC] activates RHOA/132767620 [RHOA].
  VAV2 group (VAV2, VAV1, VAV3, TIAM1) is linked to PIK3CD group via Phosphatidylinositol-3,4,5-trisphosphate.
  VAV2 group activates RAC1/RAC2/RAC3.
  APC/APC2 activates ARHGEF4/SPATA13.
  ARHGEF4/SPATA13 activates RAC1/RAC2/RAC3.
  ACTG1 group (ACTG1, ACTRT3, ACTB, 132762478 [ACTB_G1], 132762480 [ACTB_G1], 132762481 [ACTB_G1], 132762738 [ACTB_G1], 132764636 [ACTB_G1], 132764637 [ACTB_G1], 132764638 [ACTB_G1]) binds ACTR2 group.
  CYRIB/CYRIA/132780389 [CYRI] inhibits RAC1/RAC2/RAC3.
  ACTG1 group binds CFL1/CFL2, PFN3 group and TMSB4X/132768915 [TMSB4].
  SSH2/SSH3/SSH1 dephosphorylates CFL1/CFL2.
  MYH10/132777847 [MYH9s] binds ACTG1 group and MYL2 group.
  VCL is linked to PIP5K1A group via 1-Phosphatidyl-D-myo-inositol 4,5-bisphosphate/1-Phosphatidyl-1D-myo-inositol 3,4-bisphosphate.
  PIP5K1A group inhibits GSN/SCIN.

Genes:
  PIP5K1A (132764149): phosphatidylinositol 4-phosphate 5-kinase type-1 alpha isoform X1 [K00889; EC 2.7.1.68]
  PIP5K1B (132767370): phosphatidylinositol 4-phosphate 5-kinase type-1 beta isoform X1 [K00889; EC 2.7.1.68]
  PIP5K1C (132781133): phosphatidylinositol 4-phosphate 5-kinase type-1 gamma isoform X1 [K00889; EC 2.7.1.68]
  MYLK2 (132772752): myosin light chain kinase 2, skeletal/cardiac muscle [K00907; EC 2.7.11.18]
  MYLK4 (132774544): myosin light chain kinase family member 4 isoform X1 [K00907; EC 2.7.11.18]
  MYLK (132774621): myosin light chain kinase, smooth muscle isoform X1 [K00907; EC 2.7.11.18]
  MYLK3 (132783323): myosin light chain kinase 3 [K00907; EC 2.7.11.18]
  PIP4K2C (132767718): phosphatidylinositol 5-phosphate 4-kinase type-2 gamma [K00920; EC 2.7.1.149]
  PIP4K2B (132778362): phosphatidylinositol 5-phosphate 4-kinase type-2 beta [K00920; EC 2.7.1.149]
  PIP4K2A (132778909): phosphatidylinositol 5-phosphate 4-kinase type-2 alpha [K00920; EC 2.7.1.149]
  PIKFYVE (132778945): 1-phosphatidylinositol 3-phosphate 5-kinase isoform X1 [K00921; EC 2.7.1.150]
  PIK3CD (132764817): phosphatidylinositol 4,5-bisphosphate 3-kinase catalytic subunit delta isoform [K00922; EC 2.7.1.153]
  PIK3CA (132770492): phosphatidylinositol 4,5-bisphosphate 3-kinase catalytic subunit alpha isoform [K00922; EC 2.7.1.153]
  PIK3CB (132770694): phosphatidylinositol 4,5-bisphosphate 3-kinase catalytic subunit beta isoform isoform X1 [K00922; EC 2.7.1.153]
  132777499: phosphatidylinositol 4,5-bisphosphate 3-kinase catalytic subunit alpha isoform-like isoform X1 [K00922; EC 2.7.1.153]
  F2 (132768094): prothrombin [K01313; EC 3.4.21.5]
  APC (132767202): adenomatous polyposis coli protein isoform X1 [K02085]
  APC2 (132781082): adenomatous polyposis coli protein 2 isoform X1 [K02085]
  PIK3R1 (132767034): phosphatidylinositol 3-kinase regulatory subunit alpha isoform X1 [K02649]
  PIK3R3 (132773868): phosphatidylinositol 3-kinase regulatory subunit gamma isoform X1 [K02649]
  PIK3R2 (132780959): phosphatidylinositol 3-kinase regulatory subunit beta [K02649]
  HRAS (132771520): GTPase HRas [K02833]
  132760717: son of sevenless [K03099]
  SOS1 (132761545): son of sevenless homolog 1 [K03099]
  KNG1 (132770466): kininogen-1 [K03898]
  132766419: proteinase-activated receptor 1-like [K03914]
  F2R (132767064): proteinase-activated receptor 1 [K03914]
  132762777: B2 bradykinin receptor-like [K03916]
  C5 (132763672): complement C5 [K03994]
  C7 (132766949): complement component 7 [K03996]
  C8A (132773977): complement component 8 subunit alpha [K03997]
  C8B (132773978): complement component 8 subunit beta [K03998]
  C8G (132763631): complement component 8 subunit gamma [K03999]
  C9 (132766942): complement component 9 [K04000]
  132766943: complement component 9 [K04000]
  CHRM1 (132764264): muscarinic acetylcholine receptor M1 [K04129]
  CHRM2 (132775814): muscarinic acetylcholine receptor M2 [K04130]
  CHRM3 (132761212): muscarinic acetylcholine receptor M3 isoform X1 [K04131]
  CHRM4 (132768173): muscarinic acetylcholine receptor M4 [K04132]
  CHRM5 (132765812): muscarinic acetylcholine receptor M5 [K04133]
  CXCR4 (132775215): C-X-C chemokine receptor type 4 isoform X1 [K04189]
  LPAR4 (132763006): lysophosphatidic acid receptor 4 [K04275]
  132766677: lysophosphatidic acid receptor 6-like [K04275]
  132772536: lysophosphatidic acid receptor 6-like [K04275]
  LPAR1 (132767474): lysophosphatidic acid receptor 1 [K04289]
  LPAR2 (132768195): lysophosphatidic acid receptor 2 [K04291]
  GNA12 (132782165): guanine nucleotide-binding protein subunit alpha-12 [K04346]
  GNG12 (132774031): guanine nucleotide-binding protein G(I)/G(S)/G(O) subunit gamma-12 [K04347]
  EGF (132776917): pro-epidermal growth factor [K04357]
  FGF3 (132760722): fibroblast growth factor 3 [K04358]
  FGF4 (132761855): fibroblast growth factor 4 [K04358]
  FGF7 (132762384): fibroblast growth factor 7 [K04358]
  FGF16 (132763109): fibroblast growth factor 16 [K04358]
  FGF10 (132766969): fibroblast growth factor 10 [K04358]
  FGF8 (132770880): fibroblast growth factor 8 isoform X1 [K04358]
  FGF9 (132772143): fibroblast growth factor 9 [K04358]
  FGF6 (132775415): fibroblast growth factor 6 [K04358]
  FGF20 (132775450): fibroblast growth factor 20 [K04358]
  FGF5 (132777273): fibroblast growth factor 5 [K04358]
  FGF22 (132780472): fibroblast growth factor 22 [K04358]
  FGF18 (132781815): fibroblast growth factor 18 [K04358]
  PDGFA (132780030): platelet-derived growth factor subunit A [K04359]
  EGFR (132778525): epidermal growth factor receptor [K04361; EC 2.7.10.1]
  FGFR1 (132782814): fibroblast growth factor receptor 1 isoform X1 [K04362; EC 2.7.10.1]
  PDGFRA (132776647): platelet-derived growth factor receptor alpha [K04363; EC 2.7.10.1]
  BRAF (132775824): serine/threonine-protein kinase B-raf isoform X1 [K04365; EC 2.7.11.1]
  RAF1 (132769229): RAF proto-oncogene serine/threonine-protein kinase isoform X1 [K04366; EC 2.7.11.1]
  MOS (132772816): proto-oncogene serine/threonine-protein kinase mos [K04367; EC 2.7.11.1]
  MAP2K1 (132762408): dual specificity mitogen-activated protein kinase kinase 1 [K04368; EC 2.7.12.2]
  MAP2K2 (132781741): dual specificity mitogen-activated protein kinase kinase 2 [K04369; EC 2.7.12.2]
  MAPK3 (132777818): mitogen-activated protein kinase 3 [K04371; EC 2.7.11.24]
  MAPK1 (132781607): mitogen-activated protein kinase 1 [K04371; EC 2.7.11.24]
  RAC1 (132782023): ras-related C3 botulinum toxin substrate 1 [K04392]
  CDC42 (132764663): cell division control protein 42 homolog isoform X1 [K04393]
  PAK1 (132772283): serine/threonine-protein kinase PAK 1 [K04409; EC 2.7.11.1]
  PAK2 (132770739): serine/threonine-protein kinase PAK 2 [K04410; EC 2.7.11.1]
  CRK (132763461): adapter molecule crk [K04438]
  132777812: C-crk adapter molecule crk [K04438]
  AKT3 (132761223): RAC-gamma serine/threonine-protein kinase isoform X1 [K04456; EC 2.7.11.1]
  AKT1 (132761597): RAC-alpha serine/threonine-protein kinase [K04456; EC 2.7.11.1]
  AKT2 (132780129): RAC-beta serine/threonine-protein kinase [K04456; EC 2.7.11.1]
  132767620: Ras homolog gene family, member A [K04513]
  RHOA (132769106): transforming protein RhoA [K04513]
  ROCK1 (132774754): rho-associated protein kinase 1 isoform X1 [K04514; EC 2.7.11.39]
  INS (132761878): insulin [K04526]
  GNA13 (132767758): guanine nucleotide-binding protein subunit alpha-13 [K04639]
  INSRR (132764288): insulin receptor-related protein [K05086; EC 2.7.10.1]
  PDGFRB (132768948): platelet-derived growth factor receptor beta isoform X1 [K05089; EC 2.7.10.1]
  FGFR2 (132771014): fibroblast growth factor receptor 2 isoform X1 [K05093; EC 2.7.10.1]
  132771374: fibroblast growth factor receptor 3 isoform X1 [K05094; EC 2.7.10.1]
  FGFR4 (132769044): fibroblast growth factor receptor 4 [K05095; EC 2.7.10.1]
  PDGFD (132772192): LOW QUALITY PROTEIN: platelet-derived growth factor D [K05450]
  PDGFC (132776776): platelet-derived growth factor C [K05450]
  BAIAP2 (132768433): BAI1-associated protein 2 [K05627]
  132777893: BAI1-associated protein 2 [K05627]
  132762478: actin, cytoplasmic type 5 [K05692]
  132762480: actin-like [K05692]
  132762481: actin, clone 302-like isoform X1 [K05692]
  132762738: actin, clone 302-like [K05692]
  132764636: actin, clone 302-like [K05692]
  132764637: actin, clone 302-like [K05692]
  132764638: actin, clone 302-like [K05692]
  ACTG1 (132768424): actin, cytoplasmic 2 [K05692]
  ACTRT3 (132770522): actin-related protein T3 isoform X1 [K05692]
  ACTB (132780002): actin, cytoplasmic 1 [K05692]
  ACTN1 (132767304): actinin alpha 1/4 [K05699]
  ACTN4 (132782175): actinin alpha 1/4 [K05699]
  VCL (132771304): vinculin [K05700]
  SRC (132773197): proto-oncogene tyrosine-protein kinase Src isoform X1 [K05704; EC 2.7.10.2]
  FN1 (132778446): fibronectin isoform X1 [K05717]
  ITGAL (132777775): LOW QUALITY PROTEIN: integrin alpha-L [K05718]
  ITGB1 (132778950): integrin beta-1 [K05719]
  FGD1 (132767886): FYVE, RhoGEF and PH domain containing 1 [K05720]
  FGD3 (132769262): FYVE, RhoGEF and PH domain containing 3 [K05722]
  PTK2 (132775134): focal adhesion kinase 1 isoform X1 [K05725; EC 2.7.10.2]
  BCAR1 (132782949): breast cancer anti-estrogen resistance protein 1 [K05726]
  ARHGEF6 (132763071): Rho guanine nucleotide exchange factor 6 [K05729]
  VAV2 (132763716): guanine nucleotide exchange factor VAV [K05730]
  VAV1 (132767917): guanine nucleotide exchange factor VAV [K05730]
  VAV3 (132774196): guanine nucleotide exchange factor VAV [K05730]
  TIAM1 (132771902): T-lymphoma invasion and metastasis-inducing protein 1 [K05731]
  ARHGAP35 (132781683): glucocorticoid receptor DNA-binding factor 1 [K05732]
  PAK3 (132762942): serine/threonine-protein kinase PAK 3 isoform X1 [K05733; EC 2.7.11.1]
  PAK4 (132780840): serine/threonine-protein kinase PAK 4 isoform X1 [K05734; EC 2.7.11.1]
  PAK6 (132765909): serine/threonine-protein kinase PAK 6 isoform X1 [K05735; EC 2.7.11.1]
  PAK5 (132781477): serine/threonine-protein kinase PAK 5 isoform X1 [K05736; EC 2.7.11.1]
  GIT1 (132763304): ARF GTPase-activating protein GIT1 isoform X1 [K05737]
  132783387: G protein-coupled receptor kinase interactor 1 [K05737]
  DIAPH1 (132774276): diaphanous 1 [K05740]
  DIAPH2 (132763051): diaphanous 2 [K05741]
  SLC9A1 (132780763): sodium\/hydrogen exchanger 1 isoform X1 [K05742]
  LIMK1 (132763318): LIM domain kinase 1 isoform X1 [K05743; EC 2.7.11.1]
  LIMK2 (132781186): LIM domain kinase 2 isoform X1 [K05744; EC 2.7.11.1]
  DIAPH3 (132771411): diaphanous 3 [K05745]
  ENAH (132761375): enabled [K05746]
  WASF2 (132780651): WAS protein family, member 2 [K05748]
  CYFIP2 (132769002): cytoplasmic FMR1-interacting protein 2 isoform X1 [K05749]
  CYFIP1 (132771613): cytoplasmic FMR1-interacting protein 1 isoform X1 [K05749]
  NCKAP1L (132768154): NCK-associated protein 1 [K05750]
  NCKAP1 (132777718): NCK-associated protein 1 [K05750]
  ABI2 (132779236): abl interactor 2 [K05751]
  BRK1 (132769099): chromosome 3 open reading frame 10 [K05752]
  WASF1 (132760861): WAS protein family, member 1 [K05753]
  ARPC5L (132763696): actin-related protein 2/3 complex subunit 5-like protein [K05754]
  ARPC5 (132774402): actin-related protein 2/3 complex subunit 5 [K05754]
  ARPC3 (132781331): actin-related protein 2/3 complex subunit 3 [K05756]
  ARPC1A (132780005): actin-related protein 2/3 complex subunit 1A [K05757]
  ARPC1B (132780007): actin-related protein 2/3 complex subunit 1B [K05757]
  ARPC2 (132774000): actin-related protein 2/3 complex subunit 2 [K05758]
  PFN3 (132761404): profilin [K05759]
  PFN4 (132763909): profilin [K05759]
  PFN2 (132770600): profilin [K05759]
  PFN1 (132777475): profilin [K05759]
  PXN (132781283): paxillin isoform X1 [K05760]
  RDX (132772167): radixin [K05762]
  132762827: moesin-like [K05763]
  132768915: thymosin, beta 4 [K05764]
  TMSB4X (132771673): thymosin, beta 4 [K05764]
  CFL1 (132764259): cofilin [K05765]
  CFL2 (132765108): cofilin [K05765]
  SSH2 (132763309): protein phosphatase Slingshot homolog 2 isoform X1 [K05766; EC 3.1.3.16, 3.1.3.48]
  SSH3 (132773163): protein phosphatase Slingshot homolog 3 isoform X1 [K05766; EC 3.1.3.16, 3.1.3.48]
  SSH1 (132781709): protein phosphatase Slingshot homolog 1 isoform X1 [K05766; EC 3.1.3.16, 3.1.3.48]
  IQGAP2 (132767065): Ras GTPase-activating-like protein IQGAP2/3 [K05767]
  GSN (132763675): gelsolin [K05768]
  SCIN (132778810): gelsolin [K05768]
  ARHGEF4 (132770819): Rho guanine nucleotide exchange factor 4/29 [K05769]
  SPATA13 (132772135): Rho guanine nucleotide exchange factor 4/29 [K05769]
  PPP1CB (132761339): serine/threonine-protein phosphatase PP1-beta catalytic subunit [K06269; EC 3.1.3.16]
  132771157: serine/threonine-protein phosphatase PP1-gamma catalytic subunit A-like [K06269; EC 3.1.3.16]
  PPP1CA (132773245): serine/threonine-protein phosphatase PP1-alpha catalytic subunit [K06269; EC 3.1.3.16]
  PPP1CC (132781670): serine/threonine-protein phosphatase PP1-gamma catalytic subunit [K06269; EC 3.1.3.16]
  PPP1R12A (132776135): protein phosphatase 1 regulatory subunit 12A [K06270]
  ITGB2 (132780121): integrin beta-2 [K06464]
  ITGA2B (132778343): integrin alpha-IIb [K06476]
  ITGA1 (132766976): integrin alpha-1 [K06480]
  ITGA2 (132766978): integrin alpha-2 [K06481]
  ITGA3 (132778146): integrin alpha-3 isoform X1 [K06482]
  ITGA4 (132777614): integrin alpha-4 [K06483]
  ITGA5 (132767747): integrin alpha-5 [K06484]
  ITGA6 (132776933): integrin alpha-6 isoform X1 [K06485]
  ITGAV (132768155): integrin alpha-V [K06487]
  ITGB3 (132778319): integrin beta-3 [K06493]
  ITGB4 (132768608): integrin beta-4 isoform X1 [K06525]
  ITGA7 (132768237): integrin alpha 7 [K06583]
  ITGA8 (132778883): integrin alpha 8 [K06584]
  ITGA9 (132779657): integrin alpha 9 [K06585]
  ITGA10 (132764048): integrin alpha 10 [K06586]
  ITGA11 (132762425): integrin alpha 11 [K06587]
  ITGB5 (132774700): integrin beta-5 [K06588]
  ITGB6 (132776271): integrin beta 6 [K06589]
  ITGB7 (132767698): integrin beta 7 [K06590]
  ITGB8 (132778786): integrin beta 8 [K06591]
  132777755: integrin alpha-M-like [K06594]
  ARHGEF12 (132782402): Rho guanine nucleotide exchange factor 12 [K07532]
  KRAS (132775705): GTPase KRas isoform X1 [K07827]
  132777938: GTPase KRas [K07827]
  NRAS (132773340): GTPase NRas [K07828]
  RRAS2 (132770484): ras-related protein R-Ras2 [K07830]
  RRAS (132778112): ras-related protein R-Ras isoform X1 [K07830]
  132779477: Ras-related protein R-Ras2 [K07830]
  MRAS (132774263): ras-related protein M-Ras [K07831]
  RAC2 (132775913): ras-related C3 botulinum toxin substrate 2 [K07860]
  RAC3 (132768694): ras-related C3 botulinum toxin substrate 3 [K07861]
  EZR (132761093): ezrin [K08007]
  LPAR5 (132767548): lysophosphatidic acid receptor 5 [K08390]
  ARAF (132767633): serine/threonine-protein kinase A-Raf [K08845; EC 2.7.11.1]
  CXCL12 (132771391): stromal cell-derived factor 1 [K10031]
  MYL2 (132781671): myosin regulatory light chain 2 [K10351]
  MYH10 (132768513): myosin-10 isoform X1 [K10352]
  132777847: myosin-10-like isoform X1 [K10352]
  PPP1R12B (132773319): protein phosphatase 1 regulatory subunit 12B [K12329]
  ARHGEF1 (132780498): Rho guanine nucleotide exchange factor 1 [K12330]
  MYL5 (132768100): myosin regulatory light chain 5 [K12753]
  MYL7 (132782470): myosin regulatory light chain 7 [K12754]
  MYL9 (132773228): myosin regulatory light chain 9 [K12755]
  MYL10 (132763910): myosin regulatory light chain 10 [K12756]
  132774738: myosin regulatory light chain 12 [K12757]
  MYL11 (132777778): fast skeletal myosin light chain 2 [K12758]
  DOCK1 (132771053): dedicator of cytokinesis protein 1 [K13708]
  ARHGEF7 (132771509): Rho guanine nucleotide exchange factor 7 [K13710]
  IQGAP1 (132762469): Ras GTPase-activating-like protein IQGAP1 [K16848]
  132764277: actin-related protein 2 [K17260]
  132780620: actin-related protein 2 [K17260]
  ACTR2 (132780630): actin-related protein 2 [K17260]
  PDGFB (132775954): platelet-derived growth factor subunit B isoform X1 [K17386]
  ROCK2 (132782673): rho-associated protein kinase 2 [K17388; EC 2.7.11.39]
  PPP1R12C (132777901): protein phosphatase 1 regulatory subunit 12C [K17457]
  FGF1 (132768852): fibroblast growth factor 1 isoform X1 [K18496]
  FGF2 (132776870): fibroblast growth factor 2 [K18497]
  132761031: actin-related protein 3 [K18584]
  ACTR3 (132775044): actin-related protein 3 [K18584]
  ACTR3B (132779795): actin-related protein 3B isoform X1 [K18584]
  FGF23 (132775416): fibroblast growth factor 23 [K22428]
  FGF21 (132779384): fibroblast growth factor 21 [K22429]
  FGF19 (132768956): fibroblast growth factor 19 [K22603]
  WASL (132776285): actin nucleation-promoting factor WASL isoform X1 [K23612]
  RGCC (132771339): regulator of cell cycle RGCC [K26108]
  132777429: regulator of cell cycle RGCC [K26108]
  CYRIB (132773517): CYFIP-related Rac1 interactor [K27976]
  132780389: CYFIP-related Rac1 interactor [K27976]
  CYRIA (132782540): CYFIP-related Rac1 interactor [K27976]

The pathway described above: Regulation of actin cytoskeleton - Anolis sagrei ordinatus (Brown anole)
KEGG pathway asao04810
Class: Cellular Processes > Cell motility
